# Purine metabolism - Halobellus limi
KEGG pathway hlm00230
Organism: Halobellus limi (Prokaryotes > Archaea > Methanobacteriota > Halobellus)
Projected from a reference pathway through KEGG orthologs, so not all of it need apply to this organism.
Class: Metabolism > Nucleotide metabolism

[De novo purine biosynthesis, PRPP + glutamine => IMP (module M00048, complete in this genome)]
1. 5-Phospho-alpha-D-ribose 1-diphosphate + L-Glutamine => 5-Phosphoribosylamine. 5-Phosphoribosylamine + Diphosphate + L-Glutamate <=> L-Glutamine + 5-Phospho-alpha-D-ribose 1-diphosphate + H2O (R01072, EC 2.4.2.14). Catalysed by amidophosphoribosyltransferase: purF (DV707_05080).
2. 5-Phosphoribosylamine => 5'-Phosphoribosylglycinamide. ATP + 5-Phosphoribosylamine + Glycine <=> ADP + Orthophosphate + 5'-Phosphoribosylglycinamide (R04144, EC 6.3.4.13). Catalysed by phosphoribosylamine---glycine ligase: DV707_06330, purD (DV707_07330).
3. 5'-Phosphoribosylglycinamide => 5'-Phosphoribosyl-N-formylglycinamide. 10-Formyltetrahydrofolate + 5'-Phosphoribosylglycinamide <=> Tetrahydrofolate + 5'-Phosphoribosyl-N-formylglycinamide (R04325, EC 2.1.2.2). Catalysed by phosphoribosylglycinamide/phosphoribosylaminoimidazolecarboxamide formyltransferase: DV707_10575.
4. 5'-Phosphoribosyl-N-formylglycinamide => 2-(Formamido)-N1-(5'-phosphoribosyl)acetamidine. ATP + 5'-Phosphoribosyl-N-formylglycinamide + L-Glutamine + H2O <=> ADP + Orthophosphate + 2-(Formamido)-N1-(5'-phosphoribosyl)acetamidine + L-Glutamate (R04463, EC 6.3.5.3). Catalysed by phosphoribosylformylglycinamidine synthase subunit PurS: purS (DV707_03490); phosphoribosylformylglycinamidine synthase subunit PurQ / glutaminase: purQ (DV707_03485); phosphoribosylformylglycinamidine synthase subunit PurL: purL (DV707_12360).
5. 2-(Formamido)-N1-(5'-phosphoribosyl)acetamidine => Aminoimidazole ribotide. ATP + 2-(Formamido)-N1-(5'-phosphoribosyl)acetamidine <=> ADP + Orthophosphate + Aminoimidazole ribotide (R04208, EC 6.3.3.1). Catalysed by phosphoribosylformylglycinamidine cyclo-ligase: DV707_06670.
6. Aminoimidazole ribotide => 5-Carboxyamino-1-(5-phospho-D-ribosyl)imidazole. ATP + Aminoimidazole ribotide + HCO3- <=> ADP + Orthophosphate + 5-Carboxyamino-1-(5-phospho-D-ribosyl)imidazole (R07404, EC 6.3.4.18). Catalysed by 5-(carboxyamino)imidazole ribonucleotide synthase: DV707_08655.
7. 5-Carboxyamino-1-(5-phospho-D-ribosyl)imidazole <=> 1-(5-Phospho-D-ribosyl)-5-amino-4-imidazolecarboxylate (R07405, EC 5.4.99.18). Catalysed by 5-(carboxyamino)imidazole ribonucleotide mutase: purE (DV707_08650).
8. 1-(5-Phospho-D-ribosyl)-5-amino-4-imidazolecarboxylate <=> 1-(5'-Phosphoribosyl)-5-amino-4-(N-succinocarboxamide)-imidazole. ATP + 1-(5-Phospho-D-ribosyl)-5-amino-4-imidazolecarboxylate + L-Aspartate <=> ADP + Orthophosphate + 1-(5'-Phosphoribosyl)-5-amino-4-(N-succinocarboxamide)-imidazole (R04591, EC 6.3.2.6). Catalysed by phosphoribosylaminoimidazole-succinocarboxamide synthase: DV707_03495.
9. 1-(5'-Phosphoribosyl)-5-amino-4-(N-succinocarboxamide)-imidazole <=> 1-(5'-Phosphoribosyl)-5-amino-4-imidazolecarboxamide. 1-(5'-Phosphoribosyl)-5-amino-4-(N-succinocarboxamide)-imidazole <=> Fumarate + 1-(5'-Phosphoribosyl)-5-amino-4-imidazolecarboxamide (R04559, EC 4.3.2.2). Catalysed by adenylosuccinate lyase: DV707_10570.
10. 1-(5'-Phosphoribosyl)-5-amino-4-imidazolecarboxamide => 1-(5'-Phosphoribosyl)-5-formamido-4-imidazolecarboxamide. 10-Formyltetrahydrofolate + 1-(5'-Phosphoribosyl)-5-amino-4-imidazolecarboxamide <=> Tetrahydrofolate + 1-(5'-Phosphoribosyl)-5-formamido-4-imidazolecarboxamide (R04560, EC 2.1.2.3). Catalysed by phosphoribosylglycinamide/phosphoribosylaminoimidazolecarboxamide formyltransferase: DV707_10575.
11. 1-(5'-Phosphoribosyl)-5-formamido-4-imidazolecarboxamide <=> IMP. IMP + H2O <=> 1-(5'-Phosphoribosyl)-5-formamido-4-imidazolecarboxamide (R01127, EC 3.5.4.10). Catalysed by IMP cyclohydrolase: DV707_00525.

[Adenine ribonucleotide biosynthesis, IMP => ADP,ATP (module M00049, complete in this genome)]
1. IMP => N6-(1,2-Dicarboxyethyl)-AMP. GTP + IMP + L-Aspartate <=> GDP + Orthophosphate + N6-(1,2-Dicarboxyethyl)-AMP (R01135, EC 6.3.4.4). Catalysed by adenylosuccinate synthase: DV707_10200.
2. N6-(1,2-Dicarboxyethyl)-AMP => AMP. N6-(1,2-Dicarboxyethyl)-AMP <=> Fumarate + AMP (R01083, EC 4.3.2.2). Catalysed by adenylosuccinate lyase: DV707_10570.
3. AMP <=> ADP. ATP + AMP <=> 2 ADP (R00127, EC 2.7.4.3). Catalysed by adenylate kinase: DV707_06120; adenylate kinase: DV707_08910.
4. ADP <=> ATP. ATP + NDP <=> ADP + Nucleoside triphosphate (R00331, EC 2.7.4.6). Catalysed by nucleoside-diphosphate kinase: DV707_05460.

[Guanine ribonucleotide biosynthesis, IMP => GDP,GTP (module M00050, partly present)]
1. IMP => Xanthosine 5'-phosphate. IMP + NAD+ + H2O <=> Xanthosine 5'-phosphate + NADH + H+ (R01130, EC 1.1.1.205). Catalysed by IMP dehydrogenase: DV707_09795.
2. Xanthosine 5'-phosphate => GMP. ATP + Xanthosine 5'-phosphate + Ammonia <=> AMP + Diphosphate + GMP (R01230, EC 6.3.5.2). Catalysed by GMP synthase (glutamine-hydrolysing): DV707_01660, DV707_04625, DV707_06170, DV707_12520. Alternatively: ATP + Xanthosine 5'-phosphate + L-Glutamine + H2O <=> AMP + Diphosphate + GMP + L-Glutamate (R01231, EC 6.3.5.2). Catalysed by GMP synthase (glutamine-hydrolysing): DV707_01660, DV707_04625, DV707_06170, DV707_12520.
3. GMP <=> GDP. Reaction R00332. No gene is listed for this step.
4. GDP <=> GTP. ATP + GDP <=> ADP + GTP (R00330, EC 2.7.4.6). Catalysed by nucleoside-diphosphate kinase: DV707_05460.

[Deoxyribonucleotide biosynthesis, ADP/GDP/CDP/UDP => dATP/dGTP/dCTP/dUTP (module M00053, partly present)]
1. ADP => dADP. dADP + Thioredoxin disulfide + H2O <=> Thioredoxin + ADP (R02017, EC 1.17.4.1). Catalysed by ribonucleoside-diphosphate reductase alpha chain: DV707_06380.
2. dADP <=> dATP. ATP + dADP <=> ADP + dATP (R01137, EC 2.7.4.6). Catalysed by nucleoside-diphosphate kinase: DV707_05460.
3. New starting compound: GDP => dGDP. dGDP + Thioredoxin disulfide + H2O <=> GDP + Thioredoxin (R02019, EC 1.17.4.1). Catalysed by ribonucleoside-diphosphate reductase alpha chain: DV707_06380.
4. dGDP <=> dGTP. ATP + dGDP <=> ADP + dGTP (R01857, EC 2.7.4.6). Catalysed by nucleoside-diphosphate kinase: DV707_05460.
5. New starting compound: CDP => dCDP. dCDP + Thioredoxin disulfide + H2O <=> Thioredoxin + CDP (R02024, EC 1.17.4.1). Catalysed by ribonucleoside-diphosphate reductase alpha chain: DV707_06380.
6. dCDP => dCTP. ATP + dCDP <=> ADP + dCTP (R02326, EC 2.7.4.6). Catalysed by nucleoside-diphosphate kinase: DV707_05460.
7. New starting compound: UDP => dUDP. dUDP + Thioredoxin disulfide + H2O <=> Thioredoxin + UDP (R02018, EC 1.17.4.1). Catalysed by ribonucleoside-diphosphate reductase alpha chain: DV707_06380.
8. dUDP => dUTP. ATP + dUDP <=> ADP + dUTP (R02331, EC 2.7.4.6). Catalysed by nucleoside-diphosphate kinase: DV707_05460.

[Further reactions]
IMP => Inosine. IMP + H2O <=> Inosine + Orthophosphate (R01126, EC 3.1.3.5). Catalysed by 5'/3'-nucleotidase: surE (DV707_01590), surE (DV707_11035).
AMP => Adenosine. AMP + H2O <=> Adenosine + Orthophosphate (R00183, EC 3.1.3.5). Catalysed by 5'/3'-nucleotidase: surE.
Hypoxanthine => Xanthine. Hypoxanthine + NAD+ + H2O <=> Xanthine + NADH + H+ (R01768, EC 1.17.1.4). Catalysed by xanthine dehydrogenase YagS FAD-binding subunit: DV707_05365.
Xanthine => Urate. Xanthine + NAD+ + H2O <=> Urate + NADH + H+ (R02103, EC 1.17.1.4). Catalysed by xanthine dehydrogenase YagS FAD-binding subunit: DV707_05365.
GMP => Guanosine. GMP + H2O <=> Guanosine + Orthophosphate (R01227, EC 3.1.3.5). Catalysed by 5'/3'-nucleotidase: surE.
Guanosine <=> Guanine. Guanosine + Orthophosphate <=> Guanine + alpha-D-Ribose 1-phosphate (R02147, EC 2.4.2.15). Catalysed by guanosine phosphorylase: DV707_04850.
D-Ribose 5-phosphate => 5-Phospho-alpha-D-ribose 1-diphosphate. ATP + D-Ribose 5-phosphate <=> AMP + 5-Phospho-alpha-D-ribose 1-diphosphate (R01049, EC 2.7.6.1). Catalysed by ribose-phosphate pyrophosphokinase: DV707_01765.
1-(5'-Phosphoribosyl)-5-amino-4-imidazolecarboxamide <=> 5-Amino-4-imidazolecarboxyamide. 1-(5'-Phosphoribosyl)-5-amino-4-imidazolecarboxamide + Diphosphate <=> 5-Amino-4-imidazolecarboxyamide + 5-Phospho-alpha-D-ribose 1-diphosphate (R04378, EC 2.4.2.7). Catalysed by adenine phosphoribosyltransferase: DV707_12235.
dAMP <=> dADP. ATP + dAMP <=> ADP + dADP (R01547, EC 2.7.4.3). Catalysed by adenylate kinase: DV707_06120; adenylate kinase: DV707_08910.
dAMP <=> Deoxyadenosine. dAMP + H2O <=> Deoxyadenosine + Orthophosphate (R02088, EC 3.1.3.5). Catalysed by 5'/3'-nucleotidase: surE.
AMP <=> Adenine. AMP + Diphosphate <=> Adenine + 5-Phospho-alpha-D-ribose 1-diphosphate (R00190, EC 2.4.2.7). Catalysed by adenine phosphoribosyltransferase: DV707_12235.
AMP => Adenine. AMP + Orthophosphate <=> Adenine + D-Ribose 1,5-bisphosphate (R10836, EC 2.4.2.57). Catalysed by AMP phosphorylase: DV707_15785.
Xanthosine 5'-phosphate => Xanthosine. Xanthosine 5'-phosphate + H2O <=> Xanthosine + Orthophosphate (R02719, EC 3.1.3.5). Catalysed by 5'/3'-nucleotidase: surE.
Urea => HCO3- + Ammonia. Urea + 2 H2O <=> HCO3- + 2 Ammonia (R13420, EC 3.5.1.5). Catalysed by urease subunit alpha: ureC (DV707_00850); urease subunit beta: DV707_00855; urease subunit gamma: DV707_00845.
ADP => P1,P4-Bis(5'-adenosyl)tetraphosphate. ADP + ATP <=> Orthophosphate + P1,P4-Bis(5'-adenosyl)tetraphosphate (R00126, EC 2.7.7.53). Catalysed by ATP adenylyltransferase: DV707_03240.
ATP => 3',5'-Cyclic AMP. ATP <=> 3',5'-Cyclic AMP + Diphosphate (R00089, EC 4.6.1.1). Catalysed by adenylate cyclase: DV707_14965; adenylate cyclase, class 2: cyaB (DV707_11925).
dGTP => dGMP. dGTP + H2O <=> dGMP + Diphosphate (R01855, EC 3.6.1.-). Catalysed by XTP/dITP diphosphohydrolase: DV707_13790.
dGMP <=> Deoxyguanosine. dGMP + H2O <=> Deoxyguanosine + Orthophosphate (R01968, EC 3.1.3.5). Catalysed by 5'/3'-nucleotidase: surE.
N6-Succino-2-amino-2'-deoxyadenylate => dZMP. N6-Succino-2-amino-2'-deoxyadenylate <=> dZMP + Fumarate (R12851, EC 4.3.2.2). Catalysed by adenylosuccinate lyase: DV707_10570.
dZDP => dZTP. dZDP + ATP <=> dZTP + ADP (R12853, EC 2.7.4.6). Catalysed by nucleoside-diphosphate kinase: DV707_05460.
GTP => 3',5'-Cyclic GMP. GTP <=> 3',5'-Cyclic GMP + Diphosphate (R00434, EC 4.6.1.1). Catalysed by adenylate cyclase: DV707_14965; adenylate cyclase, class 2: cyaB.
ITP => IDP. ITP + H2O <=> IDP + Orthophosphate (R00719, EC 3.6.1.73). Catalysed by inosine/xanthosine triphosphatase: DV707_11435.
IDP <=> ITP. ATP + IDP <=> ADP + ITP (R00722, EC 2.7.4.6). Catalysed by nucleoside-diphosphate kinase: DV707_05460.
ITP => IMP. ITP + H2O <=> IMP + Diphosphate (R00720, EC 3.6.1.66). Catalysed by XTP/dITP diphosphohydrolase: DV707_13790.
ADP-ribose => D-Ribose 5-phosphate. ADP-ribose + H2O <=> AMP + D-Ribose 5-phosphate (R01054, EC 3.6.1.13, 3.6.1.-). Catalysed by ADP-ribose diphosphatase: DV707_02105, DV707_02485.
alpha-D-Ribose 1-phosphate <=> D-Ribose 5-phosphate (R01057, EC 5.4.2.2, 5.4.2.7). Catalysed by phosphomannomutase / phosphoglucomutase: glmM (DV707_01020); phosphopentomutase: DV707_07920.
XTP => Xanthosine 5'-phosphate. XTP + H2O <=> Xanthosine 5'-phosphate + Diphosphate (R02720, EC 3.6.1.66). Catalysed by XTP/dITP diphosphohydrolase: DV707_13790.
dIDP <=> dITP. ATP + dIDP <=> ADP + dITP (R03530, EC 2.7.4.6). Catalysed by nucleoside-diphosphate kinase: DV707_05460.
dITP => 2'-Deoxyinosine 5'-phosphate. dITP + H2O <=> 2'-Deoxyinosine 5'-phosphate + Diphosphate (R03531, EC 3.6.1.66). Catalysed by XTP/dITP diphosphohydrolase: DV707_13790.
3'-AMP => Adenosine. 3'-AMP + H2O <=> Adenosine + Orthophosphate (R01562, EC 3.1.3.6). Catalysed by 5'/3'-nucleotidase: surE.
Guanosine 3'-phosphate => Guanosine. Guanosine 3'-phosphate + H2O <=> Guanosine + Orthophosphate (R02148, EC 3.1.3.6). Catalysed by 5'/3'-nucleotidase: surE.
Adenylyl sulfate => P1,P4-Bis(5'-adenosyl)tetraphosphate. Adenylyl sulfate + ATP <=> Sulfate + P1,P4-Bis(5'-adenosyl)tetraphosphate (R01618, EC 2.7.7.53). Catalysed by ATP adenylyltransferase: DV707_03240.

[Modules complete in this genome]
De novo purine biosynthesis, PRPP + glutamine => IMP (M00048)
Adenine ribonucleotide biosynthesis, IMP => ADP,ATP (M00049)
PRPP biosynthesis, ribose-5P => PRPP (M00005)
Pentose bisphosphate pathway (nucleoside degradation), archaea, nucleoside/NMP => 3-PGA/glycerone phosphate (M00968)
